Glycogen biosynthesis in Cytobacillus praedii

Class: Glycan biosynthesis. Proteins placed by automatic annotation (unreviewed entries).

Member: glucose-1-phosphate adenylyltransferase (EC 2.7.7.27). Genes: glgC (E0Y62_08680, A0A4R1AW95)
  alpha-D-glucose 1-phosphate + ATP + H(+) = ADP-alpha-D-glucose + diphosphate [RHEA:12120]
Member: starch synthase (EC 2.4.1.21). Genes: glgA (E0Y62_08690, A0A4R1B2V9)
  [(1->4)-alpha-D-glucosyl](n) + ADP-alpha-D-glucose = [(1->4)-alpha-D-glucosyl](n+1) + ADP + H(+) [RHEA:18189]
Other members. Genes: glgB (E0Y62_08675, A0A4R1AX93)
